Organism: Solanum lycopersicum
Source: MapMan bin assignment (MapMan store resource 539)

Subgroup 1 (2):
LOC101259850, LOC101261009

Subgroup 2 (6):
Solyc01g098750, LOC101268819, LOC101247573, Solyc04g054680, Solyc01g080080, Solyc09g007700

Subgroup 3 (2):
- Solyc02g069180
- LOC101246293 (BOI-related E3 ubiquitin-protein ligase 1)

Subgroup 4 (2):
LOC101259324 LOC101266509

Subgroup 5 (4):
- LOC101250214 (zinc finger protein BRUTUS-like)
- LOC101263990 (zinc finger protein BRUTUS)
- LOC101268855 (zinc finger protein BRUTUS-like At1g74770)
- Solyc06g071130

Subgroup 6 (5):
- Solyc06g084510
- LOC101266831 (E3 ubiquitin-protein ligase MIEL1)
- LOC101256801 (RING finger and CHY zinc finger domain-containing protein)
- LOC101254223 (probable E3 ubiquitin-protein ligase RZFP34)
- LOC101246466 (E3 ubiquitin-protein ligase MIEL1)

Subgroup 7 (1):
LOC101255131

Subgroup 8 (37):
LOC101243841, LOC101244403, LOC101244445, LOC101244876, LOC101245289, LOC101247183, LOC101248144, LOC101248399, LOC101248949, LOC101249812, LOC101253786, LOC101253976, LOC101254859, LOC101255095, LOC101255692, LOC101256837, LOC101258938, LOC101259919, LOC101260355, LOC101261960, LOC101262152, LOC101263175, LOC101264841, LOC101266380, LOC101267944,
LOC101268651, RFP1, Solyc01g006040, Solyc01g109340, Solyc05g012560, Solyc06g076050, Solyc06g084360, Solyc07g063200, Solyc09g010690, Solyc10g006960, Solyc10g008410, Solyc11g066020

Subgroup 9 (106):
- Solyc01g095810
- LOC101263764 (probable E3 ubiquitin-protein ligase ZFP1)
- Solyc01g105620
- LOC101248283 (RING-H2 finger protein ATL8-like)
- LOC101245900 (RING-H2 finger protein ATL70-like)
- LOC101251870 (RING-H2 finger protein ATL46-like)
- Solyc01g095840
- LOC101260833 (RING-H2 finger protein ATL13)
- LOC101255962 (probable E3 ubiquitin-protein ligase ZFP1)
- LOC101254466 (RING-H2 finger protein ATL80)
- LOC101252535 (E3 ubiquitin-protein ligase MBR2)
- Solyc01g109200
- LOC101265719 (ubiquitin ligase SlATL31)
- LOC101250533 (brassinosteroid-responsive RING protein 1)
- LOC101267557 (RING-H2 finger protein ATL2-like)
- LOC101250143 (probable E3 ubiquitin-protein ligase RHA4A)
- LOC101267886 (RING-H2 finger protein ATL54-like)
- LOC101260687 (RING-H2 finger protein ATL78-like)
- LOC101255868 (probable E3 ubiquitin-protein ligase RHG1A)
- LOC101245506 (E3 ubiquitin-protein ligase ATL4)
- LOC101248916 (RING-H2 finger protein ATL16)
- Solyc05g054290
- LOC101265820 (RING-H2 finger protein ATL80)
- LOC101254104 (RING-H2 finger protein ATL3)
- LOC101265464 (probable E3 ubiquitin-protein ligase RHC1A)
- LOC101266907 (E3 ubiquitin-protein ligase BIG BROTHER)
- LOC101268474 (RING-H2 finger protein ATL39-like)
- LOC101254413 (probable E3 ubiquitin-protein ligase RHC1A)
- Solyc06g005650
- LOC101247279 (RING-H2 finger protein ATL46)
- LOC101263351 (RING-H2 finger protein ATL64)
- LOC101262950 (RING-H2 finger protein ATL70-like)
- Solyc07g008050
- LOC101244827 (NEP1-interacting protein-like 1)
- Solyc12g056400
- LOC104649382 (RING-H2 finger protein ATL67-like)
- Solyc06g051250
- Solyc01g050040
- LOC101264918 (E3 ubiquitin-protein ligase RING1-like)
- Solyc11g006450
- Solyc02g067680
- LOC101245380 (E3 ubiquitin-protein ligase At1g63170-like)
- Solyc11g066510
- Solyc04g074820
- Solyc01g081040
- LOC101247705 (RING-H2 finger protein ATL54)
- LOC101255658 (E3 ubiquitin-protein ligase BIG BROTHER-like)
- LOC101266656 (probable E3 ubiquitin-protein ligase RHG1A)
- Solyc05g008840
- Solyc10g008080
- LOC101256944 (NEP1-interacting protein-like 1)
- Solyc04g008020
- Solyc05g055140
- Solyc11g005280
- LOC101263708 (E3 ubiquitin-protein ligase At1g63170)
- LOC101261867 (RING-H2 finger protein ATL78-like)
- LOC101254407 (brassinosteroid-responsive RING protein 1-like)
- LOC101262287 (RING-H2 finger protein ATL8)
- LOC101264584 (RING-H2 finger protein ATL8-like)
- LOC101244847 (ring finger domain-containing protein)
- LOC101267385 (NEP1-interacting protein-like 1)
- LOC101268152 (RING-H2 finger protein ATL54-like)
- LOC101260171 (RING-H2 finger protein ATL2)
- LOC101253750 (NEP1-interacting protein-like 1)
- LOC101251310 (E3 ubiquitin-protein ligase At1g63170)
- Solyc08g005110
- LOC101245430 (E3 ubiquitin-protein ligase-like protein)
- LOC101260877 (E3 ubiquitin-protein ligase MBR2)
- LOC101244650 (RING-H2 finger protein ATL3-like)
- LOC101262398 (probable E3 ubiquitin-protein ligase RHG1A)
- Solyc08g076800
- LOC101249928 (RING-H2 finger protein ATL16-like)
- LOC101251666 (uncharacterized LOC101251666)
- LOC101249818 (probable E3 ubiquitin-protein ligase RHG1A)
- LOC101260465 (RING-H2 finger protein ATL52)
- LOC104646781 (RING-H2 finger protein ATL54-like)
- LOC101258788 (RING-H2 finger protein ATL67)
- LOC101251996 (RING-H2 finger protein ATL7)
- LOC101251216 (uncharacterized LOC101251216)
- LOC101260762 (E3 ubiquitin-protein ligase CIP8)
- LOC101252244 (RING-H2 finger protein ATL38-like)
- LOC101253672 (BRAP2 RING ZnF UBP domain-containing protein 2)
- LOC101256865 (probable E3 ubiquitin-protein ligase RHC2A)
- LOC101248749 (E3 ubiquitin-protein ligase At4g11680)
- Solyc03g098590
- Solyc11g005290
- Solyc03g005490
- Solyc12g007320
- Solyc07g053420
- LOC101257278 (RING-H2 finger protein ATL43)
- Solyc12g010500
- Solyc06g061250
- Solyc07g062720
- Solyc11g073170
- LOC101251958 (RING-H2 finger protein ATL3-like)
- LOC101250098 (E3 ubiquitin-protein ligase ATL6-like)
- Solyc11g010330
- LOC101260986 (RING-H2 finger protein ATL78-like)
- LOC101251027 (RING-H2 finger protein ATL16-like)
- Solyc01g107930
- Solyc06g150136
- AdBiL (E3 ubiquitin ligase AdBiL)
- Solyc06g007230
- LOC101253241 (RING finger superfamily protein)
- LOC101263062 (E3 ubiquitin-protein ligase BIG BROTHER)
- LOC104647381 (putative RING-H2 finger protein ATL12)

Subgroup 10 (15):
- LOC101251013 (uncharacterized LOC101251013)
- LOC101249200 (uncharacterized LOC101249200)
- LOC101264251 (uncharacterized LOC101264251)
- LOC101249383 (uncharacterized LOC101249383)
- LOC101256453 (uncharacterized LOC101256453)
- LOC101256764 (uncharacterized LOC101256764)
- LOC101247951 (uncharacterized LOC101247951)
- Solyc12g062710
- LOC101254808 (uncharacterized LOC101254808)
- LOC101260726 (uncharacterized LOC101260726)
- Solyc03g116030
- Solyc05g007660
- Solyc02g091230
- LOC101265737 (uncharacterized LOC101265737)
- Solyc01g079530

Subgroup 11 (14):
Solyc03g083270, SINA4, Solyc00g032030, SlSINA1, LOC101253831, LOC101262896, LOC101264159, Solyc00g500096, LOC101265083, Solyc03g037490, Solyc03g034455, LOC101246723, Solyc00g500091, Solyc02g069880

Subgroup 12 (1):
- LOC101267326 (E3 ubiquitin-protein ligase DA2L)

Subgroup 13 (13):
- LOC101256309 (MND1-interacting protein 1-like)
- LOC101262455 (putative E3 ubiquitin-protein ligase RF298)
- LOC101262750 (putative E3 ubiquitin-protein ligase RF298)
- LOC101263055 (putative E3 ubiquitin-protein ligase RF298)
- LOC101264748 (MND1-interacting protein 1-like)
- LOC101267057 (putative E3 ubiquitin-protein ligase RF298)
- Solyc06g008900
- Solyc09g074120
- Solyc09g074130
- Solyc09g074150
- Solyc10g050580
- Solyc10g050610
- Solyc10g050630

Subgroup 14 (2):
- LOC101247339 (transmembrane E3 ubiquitin-protein ligase FLY2)
- LOC101267382 (transmembrane E3 ubiquitin-protein ligase FLY1-like)

Subgroup 15 (1):
Solyc05g007895

MapMan bin: Protein homeostasis > ubiquitin-proteasome system > ubiquitin-fold protein conjugation > ubiquitin conjugation (ubiquitylation) > ubiquitin-ligase E3 activities > RING-domain E3 ligase activities
Identifier: 19.2.2.1.4.3
Parent bin: Protein homeostasis > ubiquitin-proteasome system > ubiquitin-fold protein conjugation > ubiquitin conjugation (ubiquitylation) > ubiquitin-ligase E3 activities
Child terms with annotated genes: Protein homeostasis > ubiquitin-proteasome system > ubiquitin-fold protein conjugation > ubiquitin conjugation (ubiquitylation) > ubiquitin-ligase E3 activities > RING-domain E3 ligase activities > RING-C2-class E3 ligase (2); Protein homeostasis > ubiquitin-proteasome system > ubiquitin-fold protein conjugation > ubiquitin conjugation (ubiquitylation) > ubiquitin-ligase E3 activities > RING-domain E3 ligase activities > E3 ubiquitin ligase (LOG2/LUL) (6); Protein homeostasis > ubiquitin-proteasome system > ubiquitin-fold protein conjugation > ubiquitin conjugation (ubiquitylation) > ubiquitin-ligase E3 activities > RING-domain E3 ligase activities > E3 ubiquitin ligase (BRG) (2); Protein homeostasis > ubiquitin-proteasome system > ubiquitin-fold protein conjugation > ubiquitin conjugation (ubiquitylation) > ubiquitin-ligase E3 activities > RING-domain E3 ligase activities > E3 ubiquitin ligase (PPRT) (2); Protein homeostasis > ubiquitin-proteasome system > ubiquitin-fold protein conjugation > ubiquitin conjugation (ubiquitylation) > ubiquitin-ligase E3 activities > RING-domain E3 ligase activities > E3 ubiquitin ligase (HRZ/BTS/BTSL) (4); Protein homeostasis > ubiquitin-proteasome system > ubiquitin-fold protein conjugation > ubiquitin conjugation (ubiquitylation) > ubiquitin-ligase E3 activities > RING-domain E3 ligase activities > E3 ubiquitin ligase (CHY) (5); Protein homeostasis > ubiquitin-proteasome system > ubiquitin-fold protein conjugation > ubiquitin conjugation (ubiquitylation) > ubiquitin-ligase E3 activities > RING-domain E3 ligase activities > E3 ubiquitin ligase (SR1) (1); Protein homeostasis > ubiquitin-proteasome system > ubiquitin-fold protein conjugation > ubiquitin conjugation (ubiquitylation) > ubiquitin-ligase E3 activities > RING-domain E3 ligase activities > RING-HC-class E3 ligase (37); Protein homeostasis > ubiquitin-proteasome system > ubiquitin-fold protein conjugation > ubiquitin conjugation (ubiquitylation) > ubiquitin-ligase E3 activities > RING-domain E3 ligase activities > RING-H2-class ligase activities (106); Protein homeostasis > ubiquitin-proteasome system > ubiquitin-fold protein conjugation > ubiquitin conjugation (ubiquitylation) > ubiquitin-ligase E3 activities > RING-domain E3 ligase activities > RING-v-class E3 ligase (15); Protein homeostasis > ubiquitin-proteasome system > ubiquitin-fold protein conjugation > ubiquitin conjugation (ubiquitylation) > ubiquitin-ligase E3 activities > RING-domain E3 ligase activities > E3 ubiquitin ligase (SINA) (14); Protein homeostasis > ubiquitin-proteasome system > ubiquitin-fold protein conjugation > ubiquitin conjugation (ubiquitylation) > ubiquitin-ligase E3 activities > RING-domain E3 ligase activities > E3 ubiquitin ligase (DA2) (1); Protein homeostasis > ubiquitin-proteasome system > ubiquitin-fold protein conjugation > ubiquitin conjugation (ubiquitylation) > ubiquitin-ligase E3 activities > RING-domain E3 ligase activities > E3 ubiquitin ligase (PIR) (13); Protein homeostasis > ubiquitin-proteasome system > ubiquitin-fold protein conjugation > ubiquitin conjugation (ubiquitylation) > ubiquitin-ligase E3 activities > RING-domain E3 ligase activities > E3 ubiquitin ligase (FLY) (2); Protein homeostasis > ubiquitin-proteasome system > ubiquitin-fold protein conjugation > ubiquitin conjugation (ubiquitylation) > ubiquitin-ligase E3 activities > RING-domain E3 ligase activities > E3 ubiquitin ligase (SNIPER) (1)
